Myo-inositol degradation into D-glucuronate in Sarcoptes scabiei

Class: Polyol metabolism. Proteins placed by automatic annotation (unreviewed entries).

Sub-pathway: D-glucuronate from myo-inositol
Step 1 of 1: inositol oxygenase (EC 1.13.99.1). Genes: SSS_4227 (A0A834RI88)
  myo-inositol + O2 = D-glucuronate + H2O + H(+) [RHEA:23696]
